Pathway: Steroid degradation - Halorubrum salinarum
KEGG pathway hsai00984
Organism: Halorubrum salinarum (Prokaryotes > Archaea > Methanobacteriota > Halorubrum)
Projected from a reference pathway through KEGG orthologs, so not all of it need apply to this organism.
Class: Metabolism > Xenobiotics biodegradation and metabolism

Reactions
- 3-[(3aS,4S,5R,7aS)-5-Hydroxy-7a-methyl-1-oxooctahydro-1H-inden-4-yl]-3-oxopropanoyl-CoA => Acetyl-CoA + (3aS,4S,5R,7aS)-5-Hydroxy-7a-methyl-1-oxooctahydro-1H-indene-4-carboxyl-CoA. 3-[(3aS,4S,5R,7aS)-5-Hydroxy-7a-methyl-1-oxooctahydro-1H-inden-4-yl]-3-oxopropanoyl-CoA + CoA <=> (3aS,4S,5R,7aS)-5-Hydroxy-7a-methyl-1-oxooctahydro-1H-indene-4-carboxyl-CoA + Acetyl-CoA (R13479, EC 2.3.1.16). Catalysed by acetyl-CoA acyltransferase: HPS36_12135.
- 9-Carboxy-6-methyl-3,7-dioxononanoyl-CoA => Acetyl-CoA + 7-Carboxy-4-methyl-5-oxoheptanoyl-CoA. 9-Carboxy-6-methyl-3,7-dioxononanoyl-CoA + CoA <=> 7-Carboxy-4-methyl-5-oxoheptanoyl-CoA + Acetyl-CoA (R13483, EC 2.3.1.16). Catalysed by acetyl-CoA acyltransferase: HPS36_12135.
- 3,24-Dioxocholest-4-en-26-oyl-CoA => Propanoyl-CoA + 3-Oxochol-4-en-24-oyl-CoA. 3,24-Dioxocholest-4-en-26-oyl-CoA + CoA <=> 3-Oxochol-4-en-24-oyl-CoA + Propanoyl-CoA (R13467, EC 2.3.1.16). Catalysed by acetyl-CoA acyltransferase: HPS36_12135.
- 3,22-Dioxochol-4-en-24-oyl-CoA => Acetyl-CoA + 3-Oxopregnene-20-carboxyl-CoA. 3,22-Dioxochol-4-en-24-oyl-CoA + CoA <=> 3-Oxopregnene-20-carboxyl-CoA + Acetyl-CoA (R13471, EC 2.3.1.16). Catalysed by acetyl-CoA acyltransferase: HPS36_12135.
